One subsystem of model_VN_M9_vio-fad (27410/group-assignment-2021-group_1_vibrio_natriegens_2021), a genome-scale metabolic model of Vibrio natriegens NBRC 15636 = ATCC 14048 = DSM 759: 3 reactions and 4 genes.
The model file names no subsystems; reactions are grouped by the subsystem or pathway that their identifiers have in BiGG, VMH, KEGG or MetaCyc, so a group may be only a fragment of its pathway.

reaction | equation | compartment | EC | gene rule | PMID
Acyl-CoA dehydrogenase (butanoyl-CoA) | Crotonoyl-CoA + H+ + NADH => Butanoyl-CoA + NAD+ | cytosol | 1.3.99.2 | WP_020336012.1 | -
Acyl-CoA dehydrogenase (hexanoyl-CoA) | H+ + Trans-Hex-2-enoyl-CoA + NADH => Hexanoyl-CoA (n-C6:0CoA) + NAD+ | cytosol | 1.3.1.44 | WP_020335125.1 or WP_020336012.1 | -
Fatty acid  CoA ligase  tetradecanoate | ATP + CoA + Tetradecanoate (n-C14:0) => AMP + Diphosphate + Tetradecanoyl-CoA (n-C14:0CoA) | cytosol | - | WP_020334968.1 or WP_020335574.1 | -

Genes: WP_020336012.1, WP_020335125.1, WP_020334968.1, WP_020335574.1

Subsystem: Fatty Acid Degradation